Pathway: beta-Alanine metabolism - Winmispira thermophila DSM 6192
KEGG pathway sta00410
Organism: Winmispira thermophila DSM 6192 (Prokaryotes > Bacteria > Spirochaetota > Winmispira)
The steps and any description are KEGG's general ones. This genome's genes are matched to them by orthology.
Class: Metabolism > Metabolism of other amino acids

Reactions
* beta-Alanine => D-4'-Phosphopantothenate. ATP + (R)-4-Phosphopantoate + beta-Alanine <=> AMP + Diphosphate + D-4'-Phosphopantothenate (R09379, EC 6.3.2.36). Catalysed by 4-phosphopantoate---beta-alanine ligase: STHERM_c02160.
* L-Aspartate => beta-Alanine. L-Aspartate <=> beta-Alanine + CO2 (R00489, EC 4.1.1.11). Catalysed by aspartate 1-decarboxylase: STHERM_c02140.
